Isopentenyl diphosphate biosynthesis via DXP pathway in Alkalibacillus haloalkaliphilus

Class: Isoprenoid biosynthesis. Proteins placed by automatic annotation (unreviewed entries).

Sub-pathway: isopentenyl diphosphate from 1-deoxy-D-xylulose 5-phosphate
Step 1 of 6: 1-deoxy-D-xylulose-5-phosphate reductoisomerase (EC 1.1.1.267). Genes: dxr2 (AHA02nite_07300, A0A511W1N3)
  2-C-methyl-D-erythritol 4-phosphate + NADP(+) = 1-deoxy-D-xylulose 5-phosphate + NADPH + H(+) [RHEA:13717]
Step 3 of 6: 4-(cytidine 5'-diphospho)-2-C-methyl-D-erythritol kinase (EC 2.7.1.148). Genes: ispE (AHA02nite_05050, A0A511W0W0)
  4-CDP-2-C-methyl-D-erythritol + ATP = 4-CDP-2-C-methyl-D-erythritol 2-phosphate + ADP + H(+) [RHEA:18437]
Step 4 of 6: 2-C-methyl-D-erythritol 2,4-cyclodiphosphate synthase (EC 4.6.1.12); 2-C-methyl-D-erythritol 4-phosphate cytidylyltransferase (EC 2.7.7.60). Genes: ispDF (AHA02nite_26580, A0A511WC87)
  4-CDP-2-C-methyl-D-erythritol 2-phosphate = 2-C-methyl-D-erythritol 2,4-cyclic diphosphate + CMP [RHEA:23864]
  2-C-methyl-D-erythritol 4-phosphate + CTP + H(+) = 4-CDP-2-C-methyl-D-erythritol + diphosphate [RHEA:13429]
Step 5 of 6: (E)-4-hydroxy-3-methylbut-2-enyl-diphosphate synthase (flavodoxin) (EC 1.17.7.3). Genes: ispG (AHA02nite_23050, A0A511W608)
  (2E)-4-hydroxy-3-methylbut-2-enyl diphosphate + oxidized [flavodoxin] + H2O + 2 H(+) = 2-C-methyl-D-erythritol 2,4-cyclic diphosphate + reduced [flavodoxin] [RHEA:43604]
Step 6 of 6: 4-hydroxy-3-methylbut-2-enyl diphosphate reductase (EC 1.17.7.4). Genes: ispH (AHA02nite_22990, A0A511W8Z5)
  isopentenyl diphosphate + 2 oxidized [2Fe-2S]-[ferredoxin] + H2O = (2E)-4-hydroxy-3-methylbut-2-enyl diphosphate + 2 reduced [2Fe-2S]-[ferredoxin] + 2 H(+) [RHEA:24488]
  dimethylallyl diphosphate + 2 oxidized [2Fe-2S]-[ferredoxin] + H2O = (2E)-4-hydroxy-3-methylbut-2-enyl diphosphate + 2 reduced [2Fe-2S]-[ferredoxin] + 2 H(+) [RHEA:24825]
